Organism: Lotus japonicus
Source: MapMan bin assignment (PLAZA 5.0)

Genes assigned to this bin (2):
- Lj1g0021001
- Lj1g0021857

MapMan bin: Solute transport > carrier-mediated transport > DMT superfamily > NST-TPT group > phosphometabolite transporter (KVAG)
Identifier: 24.2.1.1.2
Parent bin: Solute transport > carrier-mediated transport > DMT superfamily > NST-TPT group
